Aflatoxin biosynthesis in Desulfatibacillum alkenivorans (strain AK-01)
Subsystem of Path2Models BMID000000140925, a genome-scale metabolic model of Desulfatibacillum alkenivorans (strain AK-01). It holds 1 reaction and 3 genes.
The model assigns no subsystems; reactions are grouped by the KEGG pathway of their KEGG reaction, so a group may be only a fragment of its pathway. Arrows are two-way because the pipeline did not curate directions.

1. Acetyl-CoA:carbon-dioxide ligase (ADP-forming) (MNXR358_i), EC 6.4.1.2
   H(+) + malonyl-CoA(5-) + ADP + phosphate ⇌ acetyl-CoA(4-) + ATP + bicarbonate  (intracellular)
   Genes: Dalk_2549 or Dalk_2550 or Dalk_2659